Organism: Mycobacterium decipiens. Proteins placed by automatic annotation (unreviewed entries).

Sub-pathway: L-seryl-tRNA(Sec) from L-serine and tRNA(Sec)
Step 1 of 1: serine--tRNA ligase (EC 6.1.1.11). Genes: serS (B8W66_08900, A0A1X2LXW7)
  tRNA(Sec) + L-serine + ATP = L-seryl-tRNA(Sec) + AMP + diphosphate + H(+) [RHEA:42580]
  tRNA(Ser) + L-serine + ATP = L-seryl-tRNA(Ser) + AMP + diphosphate + H(+) [RHEA:12292]

Pathway: selenocysteinyl-tRNA(Sec) biosynthesis (aminoacyl-trna biosynthesis) in Mycobacterium decipiens.
